Receptor: Pag.A13G000392.1.v3.1
Organism: Populus alba x Populus glandulosa

Ligands in cell-cell communication lists:
1. Pag.A01G002892.1.v3.1: listed by PlantPhoneDB; from orthologs
2. Pag.A01G003151.1.v3.1: listed by PlantPhoneDB; from orthologs
3. Pag.A18G000272.1.v3.1: listed by PlantPhoneDB; from orthologs
4. Pag.B01G002651.1.v3.1: listed by PlantPhoneDB; from orthologs
5. Pag.B01G002914.1.v3.1: listed by PlantPhoneDB; from orthologs